Organism: Mus musculus (translated from human by orthology)

Regulation collected from pathway and interaction resources:
- Binding partners, no direction known: Ppp1ca [HINT, IntAct, Lit-BM-17; PMID 19389623, 28330616, 33961781, 15231748, 26186194]

Target: Ppp1r37
Identifier: Q8BKR5
Protein name: Protein phosphatase 1 regulatory subunit 37